Pathway: Mycolic acid biosynthesis - Pseudoalteromonas phenolica
KEGG pathway pphe00074
Organism: Pseudoalteromonas phenolica (Prokaryotes > Bacteria > other Gammaproteobacteria > Pseudoalteromonas)
Derived from the reference map by orthology, which does not show that the pathway is active here.
Class: Metabolism > Lipid metabolism

Reactions:
  Malonyl-CoA + Acyl-carrier protein => Malonyl-[acyl-carrier protein]. Malonyl-CoA + Acyl-carrier protein <=> CoA + Malonyl-[acyl-carrier protein] (R01626, EC 2.3.1.39). Catalysed by [acyl-carrier-protein] S-malonyltransferase: PP2015_1974.
  Apo-[acyl-carrier protein] => Acyl-carrier protein. CoA + Apo-[acyl-carrier protein] <=> Adenosine 3',5'-bisphosphate + Acyl-carrier protein (R01625, EC 2.7.8.7). Catalysed by enterobactin synthetase component D / holo-[acyl-carrier protein] synthase: PP2015_2490.

Other genes on the map:
  PP2015_1972: Acyl carrier protein [K02078]
